Cell cycle organisation > mitosis and meiosis > metaphase to anaphase transition > Anaphase-Promoting Complex/Cyclosome (APC/C)-dependent ubiquitination > activator protein (FZR)
Oryza alta, MapMan bin assignment (PLAZA 5.0)

Identifier: 13.3.3.1.3
Parent bin: Cell cycle organisation > mitosis and meiosis > metaphase to anaphase transition > Anaphase-Promoting Complex/Cyclosome (APC/C)-dependent ubiquitination

Genes assigned to this bin (4):
GWHGAZTO007163 GWHGAZTO059474 GWHGAZTO000229 GWHGAZTO021868
